Monobactam biosynthesis - Megamonas funiformis
KEGG pathway mfun00261
Organism: Megamonas funiformis (Prokaryotes > Bacteria > other Bacillota > Megamonas)
Genes are placed on KEGG's reference pathway by orthology. The organism may not use every step.
Class: Metabolism > Biosynthesis of other secondary metabolites

Reactions
* L-Aspartate => 4-Phospho-L-aspartate. ATP + L-Aspartate <=> ADP + 4-Phospho-L-aspartate (R00480, EC 2.7.2.4). Catalysed by aspartate kinase: GXM21_06665.
* Pyruvate + L-Aspartate 4-semialdehyde => (2S,4S)-4-Hydroxy-2,3,4,5-tetrahydrodipicolinate. L-Aspartate 4-semialdehyde + Pyruvate <=> (2S,4S)-4-Hydroxy-2,3,4,5-tetrahydrodipicolinate + H2O (R10147, EC 4.3.3.7). Catalysed by 4-hydroxy-tetrahydrodipicolinate synthase: GXM21_06595, dapA (GXM21_00665).
* (2S,4S)-4-Hydroxy-2,3,4,5-tetrahydrodipicolinate => 2,3,4,5-Tetrahydrodipicolinate. 2,3,4,5-Tetrahydrodipicolinate + NAD+ + H2O <=> (2S,4S)-4-Hydroxy-2,3,4,5-tetrahydrodipicolinate + NADH + H+ (R04198, EC 1.17.1.8). Catalysed by 4-hydroxy-tetrahydrodipicolinate reductase: GXM21_03270.
* (2S,4S)-4-Hydroxy-2,3,4,5-tetrahydrodipicolinate => 2,3,4,5-Tetrahydrodipicolinate. 2,3,4,5-Tetrahydrodipicolinate + NADP+ + H2O <=> (2S,4S)-4-Hydroxy-2,3,4,5-tetrahydrodipicolinate + NADPH + H+ (R04199, EC 1.17.1.8). Catalysed by 4-hydroxy-tetrahydrodipicolinate reductase: GXM21_03270.

Other genes on the map
* GXM21_03275: aspartate-semialdehyde dehydrogenase [K00133; EC 1.2.1.11]
